Agmatine biosynthesis in Pseudomonas mangrovi

Class: Amine and polyamine biosynthesis. Proteins placed by automatic annotation (unreviewed entries).

Sub-pathway: agmatine from L-arginine
Step 1 of 1: arginine decarboxylase (EC 4.1.1.19). Genes: speA (DBO85_01770, A0A2T5PF82)
  L-arginine + H(+) = agmatine + CO2 [RHEA:17641]
